Glycolysis in Desulfuribacillus alkaliarsenatis

Class: Carbohydrate degradation. Proteins placed by automatic annotation (unreviewed entries).

Sub-pathway: D-glyceraldehyde 3-phosphate and glycerone phosphate from D-glucose
Step 2 of 4: glucose-6-phosphate isomerase (EC 5.3.1.9). Genes: pgi (BHF68_10260, A0A1E5FZU8)
  alpha-D-glucose 6-phosphate = beta-D-fructose 6-phosphate [RHEA:11816]
Step 3 of 4: 6-phosphofructokinase (EC 2.7.1.11). Genes: pfkA (BHF68_12055, A0A1E5FYD4), pfkA (BHF68_08005, A0A1E5G179)
  beta-D-fructose 6-phosphate + ATP = beta-D-fructose 1,6-bisphosphate + ADP + H(+) [RHEA:16109]

Sub-pathway: D-glyceraldehyde 3-phosphate from glycerone phosphate
Step 1 of 1: triose-phosphate isomerase (EC 5.3.1.1). Genes: tpiA (BHF68_13570, A0A1E5G434)
  D-glyceraldehyde 3-phosphate = dihydroxyacetone phosphate [RHEA:18585]

Sub-pathway: pyruvate from D-glyceraldehyde 3-phosphate
Step 2 of 5: phosphoglycerate kinase (EC 2.7.2.3). Genes: pgk (BHF68_13565, A0A1E5G439)
  (2R)-3-phosphoglycerate + ATP = (2R)-3-phospho-glyceroyl phosphate + ADP [RHEA:14801]
Step 3 of 5: phosphoglycerate mutase (2,3-diphosphoglycerate-dependent) (EC 5.4.2.11); phosphoglycerate mutase (2,3-diphosphoglycerate-independent) (EC 5.4.2.12). Genes: gpmI (BHF68_13575, A0A1E5G446)
  (2R)-2-phosphoglycerate = (2R)-3-phosphoglycerate [RHEA:15901]
Step 4 of 5: phosphopyruvate hydratase (EC 4.2.1.11). Genes: eno (BHF68_13580, A0A1E5G584)
  (2R)-2-phosphoglycerate = phosphoenolpyruvate + H2O [RHEA:10164]
Step 5 of 5: pyruvate kinase (EC 2.7.1.40). Genes: BHF68_12060 (A0A1E5FYL1)
  pyruvate + ATP = phosphoenolpyruvate + ADP + H(+) [RHEA:18157]

Not placed at a step:
Other members. Genes: BHF68_04775 (A0A1E5G394)
